# Lus10005956.g targets (part 3 of 4)

Organism: Linum usitatissimum
Source: PlantRegMap
Method: promoter scan with the factor's binding motif, no further support

Genes with the motif in their promoter, continued:
Lus10004772.g, Lus10023490.g, Lus10040688.g, Lus10023670.g, Lus10042464.g, Lus10014596.g, Lus10025739.g, Lus10022016.g, Lus10041139.g, Lus10041013.g, Lus10018191.g, Lus10038259.g, Lus10023504.g, Lus10009673.g, Lus10008068.g, Lus10011277.g, Lus10013737.g, Lus10022162.g, Lus10035589.g, Lus10037186.g, Lus10021520.g, Lus10021935.g, Lus10015760.g, Lus10000464.g, Lus10033097.g,
Lus10011910.g, Lus10019425.g, Lus10002515.g, Lus10038071.g, Lus10037060.g, Lus10021797.g, Lus10038550.g, Lus10022901.g, Lus10036104.g, Lus10033835.g, Lus10008959.g, Lus10026441.g, Lus10038673.g, Lus10004564.g, Lus10034460.g, Lus10015447.g, Lus10037730.g, Lus10000714.g, Lus10005365.g, Lus10010808.g, Lus10018911.g, Lus10015453.g, Lus10032898.g, Lus10031650.g, Lus10039211.g,
Lus10003239.g, Lus10012252.g, Lus10030610.g, Lus10033825.g, Lus10021234.g, Lus10019486.g, Lus10019635.g, Lus10034072.g, Lus10002778.g, Lus10001059.g, Lus10030850.g, Lus10016862.g, Lus10031445.g, Lus10030760.g, Lus10012417.g, Lus10037758.g, Lus10007112.g, Lus10041128.g, Lus10001436.g, Lus10004281.g, Lus10002876.g, Lus10005171.g, Lus10004566.g, Lus10037927.g, Lus10023473.g,
Lus10002508.g, Lus10032636.g, Lus10034063.g, Lus10030857.g, Lus10038676.g, Lus10019000.g, Lus10025104.g, Lus10010079.g, Lus10002917.g, Lus10031204.g, Lus10031461.g, Lus10015987.g, Lus10027775.g, Lus10014144.g, Lus10001196.g, Lus10034495.g, Lus10027728.g, Lus10024172.g, Lus10038444.g, Lus10043176.g, Lus10000271.g, Lus10037167.g, Lus10037177.g, Lus10011706.g, Lus10007538.g,
Lus10009069.g, Lus10041885.g, Lus10040301.g, Lus10019833.g, Lus10000390.g, Lus10030269.g, Lus10032193.g, Lus10015233.g, Lus10017116.g, Lus10017020.g, Lus10043003.g, Lus10018810.g, Lus10036150.g, Lus10021369.g, Lus10040788.g, Lus10002788.g, Lus10007984.g, Lus10036672.g, Lus10019333.g, Lus10030158.g, Lus10000487.g, Lus10041488.g, Lus10022306.g, Lus10033799.g, Lus10040387.g,
Lus10003827.g, Lus10035364.g, Lus10042173.g, Lus10029307.g, Lus10033363.g, Lus10017478.g, Lus10014712.g, Lus10008852.g, Lus10039097.g, Lus10013240.g, Lus10018266.g, Lus10027416.g, Lus10012178.g, Lus10043333.g, Lus10002697.g, Lus10019125.g, Lus10011533.g, Lus10005085.g, Lus10030189.g, Lus10013377.g, Lus10016973.g, Lus10022318.g, Lus10039944.g, Lus10018745.g, Lus10040453.g,
Lus10039323.g, Lus10002962.g, Lus10021530.g, Lus10017366.g, Lus10030586.g, Lus10030028.g, Lus10034136.g, Lus10020877.g, Lus10041754.g, Lus10023162.g, Lus10032377.g, Lus10027648.g, Lus10042144.g, Lus10002514.g, Lus10018067.g, Lus10040615.g, Lus10030292.g, Lus10007419.g, Lus10023000.g, Lus10012812.g, Lus10025587.g, Lus10012710.g, Lus10021934.g, Lus10032536.g, Lus10004765.g,
Lus10013441.g, Lus10009010.g, Lus10040247.g, Lus10028017.g, Lus10005758.g, Lus10000833.g, Lus10030707.g, Lus10002593.g, Lus10031724.g, Lus10027226.g, Lus10002032.g, Lus10005669.g, Lus10032351.g, Lus10006722.g, Lus10030002.g, Lus10031995.g, Lus10020015.g, Lus10035219.g, Lus10023505.g, Lus10020313.g, Lus10037825.g, Lus10012093.g, Lus10022373.g, Lus10035749.g, Lus10032004.g,
Lus10030690.g, Lus10005527.g, Lus10035542.g, Lus10012294.g, Lus10013375.g, Lus10009091.g, Lus10024517.g, Lus10000502.g, Lus10027107.g, Lus10029521.g, Lus10004543.g, Lus10035215.g, Lus10030235.g, Lus10041803.g, Lus10022229.g, Lus10006322.g, Lus10020075.g, Lus10040994.g, Lus10027323.g, Lus10042570.g, Lus10040704.g, Lus10014614.g, Lus10031099.g, Lus10021229.g, Lus10040667.g,
Lus10036373.g, Lus10002411.g, Lus10016589.g, Lus10007139.g, Lus10031826.g, Lus10030538.g, Lus10017049.g, Lus10016474.g, Lus10012295.g, Lus10012108.g, Lus10021177.g, Lus10021669.g, Lus10013410.g, Lus10024418.g, Lus10017035.g, Lus10028900.g, Lus10019582.g, Lus10021964.g, Lus10038101.g, Lus10042416.g, Lus10020473.g, Lus10000571.g, Lus10020724.g, Lus10022317.g, Lus10001682.g,
Lus10034148.g, Lus10022070.g, Lus10001279.g, Lus10005373.g, Lus10040946.g, Lus10029304.g, Lus10036767.g, Lus10031159.g, Lus10008356.g, Lus10031992.g, Lus10033269.g, Lus10007579.g, Lus10010684.g, Lus10025101.g, Lus10005135.g, Lus10034775.g, Lus10013897.g, Lus10013749.g, Lus10036347.g, Lus10032154.g, Lus10019667.g, Lus10024042.g, Lus10012610.g, Lus10033426.g, Lus10035373.g,
Lus10042177.g, Lus10029188.g, Lus10042439.g, Lus10025531.g, Lus10014844.g, Lus10041224.g, Lus10025403.g, Lus10009603.g, Lus10019581.g, Lus10030989.g, Lus10021749.g, Lus10029311.g, Lus10021528.g, Lus10039060.g, Lus10025463.g, Lus10032892.g, Lus10011128.g, Lus10020699.g, Lus10014888.g, Lus10016820.g, Lus10009018.g, Lus10006208.g, Lus10037247.g, Lus10022740.g, Lus10021989.g,
Lus10012739.g, Lus10020261.g, Lus10009202.g, Lus10019003.g, Lus10009351.g, Lus10006725.g, Lus10007062.g, Lus10018270.g, Lus10010388.g, Lus10016646.g, Lus10013826.g, Lus10042414.g, Lus10030136.g, Lus10014193.g, Lus10042627.g, Lus10041702.g, Lus10037969.g, Lus10020737.g, Lus10011797.g, Lus10031232.g, Lus10021692.g, Lus10027896.g, Lus10032274.g, Lus10025775.g, Lus10040556.g,
Lus10002417.g, Lus10010704.g, Lus10028080.g, Lus10032443.g, Lus10005670.g, Lus10012851.g, Lus10003181.g, Lus10010075.g, Lus10022797.g, Lus10012076.g, Lus10026254.g, Lus10008117.g, Lus10033695.g, Lus10041019.g, Lus10042847.g, Lus10039354.g, Lus10036095.g, Lus10024883.g, Lus10010423.g, Lus10032531.g, Lus10028746.g, Lus10034044.g, Lus10033218.g, Lus10024332.g, Lus10024471.g,
Lus10007856.g, Lus10023494.g, Lus10038561.g, Lus10010790.g, Lus10009461.g, Lus10023178.g, Lus10025348.g, Lus10022413.g, Lus10007170.g, Lus10027890.g, Lus10005644.g, Lus10032660.g, Lus10004917.g, Lus10022464.g, Lus10034030.g, Lus10029623.g, Lus10040535.g, Lus10029000.g, Lus10009342.g, Lus10004610.g, Lus10040560.g, Lus10018991.g, Lus10007517.g, Lus10024388.g, Lus10036755.g,
Lus10005708.g, Lus10031729.g, Lus10025082.g, Lus10039768.g, Lus10017930.g, Lus10002272.g, Lus10037432.g, Lus10034578.g, Lus10030246.g, Lus10029732.g, Lus10042679.g, Lus10042380.g, Lus10019621.g, Lus10028634.g, Lus10025184.g, Lus10002827.g, Lus10039416.g, Lus10036937.g, Lus10012878.g, Lus10000404.g, Lus10020066.g, Lus10029561.g, Lus10038492.g, Lus10035337.g, Lus10018448.g,
Lus10042914.g, Lus10023022.g, Lus10020229.g, Lus10000317.g, Lus10031714.g, Lus10015471.g, Lus10010337.g, Lus10031661.g, Lus10011993.g, Lus10012840.g, Lus10027667.g, Lus10038733.g, Lus10033352.g, Lus10031642.g, Lus10030505.g, Lus10035767.g, Lus10043361.g, Lus10006200.g, Lus10042157.g, Lus10041025.g, Lus10012190.g, Lus10038944.g, Lus10014352.g, Lus10031021.g, Lus10022222.g,
Lus10021928.g, Lus10003458.g, Lus10035475.g, Lus10003611.g, Lus10027604.g, Lus10025905.g, Lus10025544.g, Lus10031055.g, Lus10008175.g, Lus10001720.g, Lus10022291.g, Lus10041167.g, Lus10005022.g, Lus10029856.g, Lus10035017.g, Lus10003394.g, Lus10007189.g, Lus10032566.g, Lus10026773.g, Lus10001151.g, Lus10008518.g, Lus10018675.g, Lus10016242.g, Lus10024754.g, Lus10011703.g,
Lus10007995.g, Lus10023487.g, Lus10029342.g, Lus10027411.g, Lus10007961.g, Lus10011823.g, Lus10028849.g, Lus10011625.g, Lus10035533.g, Lus10004352.g, Lus10006618.g, Lus10004749.g, Lus10024435.g, Lus10001547.g, Lus10021581.g, Lus10029980.g, Lus10030011.g, Lus10039634.g, Lus10002549.g, Lus10034338.g, Lus10019656.g, Lus10037141.g, Lus10018969.g, Lus10023582.g, Lus10030803.g,
Lus10020353.g, Lus10036093.g, Lus10007623.g, Lus10027549.g, Lus10009470.g, Lus10040150.g, Lus10039390.g, Lus10030052.g, Lus10004046.g, Lus10016019.g, Lus10017551.g, Lus10021330.g, Lus10008167.g, Lus10034378.g, Lus10016908.g, Lus10042719.g, Lus10027267.g, Lus10004753.g, Lus10016812.g, Lus10041769.g, Lus10032737.g, Lus10009318.g, Lus10025491.g, Lus10029266.g, Lus10020688.g,
Lus10026602.g, Lus10040299.g, Lus10014157.g, Lus10041668.g, Lus10033006.g, Lus10020330.g, Lus10022833.g, Lus10037135.g, Lus10000907.g, Lus10029257.g, Lus10025395.g, Lus10023636.g, Lus10001128.g, Lus10005603.g, Lus10032859.g, Lus10021813.g, Lus10020513.g, Lus10032291.g, Lus10030134.g, Lus10009054.g, Lus10034500.g, Lus10025801.g, Lus10037890.g, Lus10021220.g, Lus10031742.g,
Lus10009572.g, Lus10018679.g, Lus10015422.g, Lus10039712.g, Lus10026333.g, Lus10031566.g, Lus10040864.g, Lus10043427.g, Lus10017111.g, Lus10008836.g, Lus10022011.g, Lus10023007.g, Lus10011841.g, Lus10012834.g, Lus10038668.g, Lus10037867.g, Lus10020687.g, Lus10027785.g, Lus10026988.g, Lus10018057.g, Lus10007952.g, Lus10004927.g, Lus10041260.g, Lus10022459.g, Lus10024896.g,
Lus10026098.g, Lus10011192.g, Lus10035549.g, Lus10009059.g, Lus10022021.g, Lus10029657.g, Lus10005302.g, Lus10037791.g, Lus10003763.g, Lus10023488.g, Lus10029606.g, Lus10029081.g, Lus10013578.g, Lus10014326.g, Lus10020824.g, Lus10024125.g, Lus10025748.g, Lus10028430.g, Lus10035871.g, Lus10042882.g, Lus10003780.g, Lus10016948.g, Lus10003190.g, Lus10031168.g, Lus10006449.g,
Lus10015047.g, Lus10030809.g, Lus10039580.g, Lus10001118.g, Lus10041263.g, Lus10022185.g, Lus10003904.g, Lus10015274.g, Lus10043258.g, Lus10037965.g, Lus10016452.g, Lus10039106.g, Lus10034329.g, Lus10036416.g, Lus10030898.g, Lus10033333.g, Lus10004212.g, Lus10024383.g, Lus10012224.g, Lus10043045.g, Lus10020539.g, Lus10035024.g, Lus10017424.g, Lus10034139.g, Lus10002799.g,
Lus10005192.g, Lus10007947.g, Lus10030861.g, Lus10014972.g, Lus10032109.g, Lus10013891.g, Lus10001780.g, Lus10005255.g, Lus10005581.g, Lus10013412.g, Lus10014196.g, Lus10002521.g, Lus10018924.g, Lus10040884.g, Lus10001200.g, Lus10039337.g, Lus10003422.g, Lus10002566.g, Lus10025876.g, Lus10038599.g, Lus10041865.g, Lus10028009.g, Lus10008024.g, Lus10010906.g, Lus10034101.g,
Lus10031017.g, Lus10005781.g, Lus10008287.g, Lus10035902.g, Lus10029724.g, Lus10028577.g, Lus10019811.g, Lus10014763.g, Lus10011723.g, Lus10020868.g, Lus10022933.g, Lus10014878.g, Lus10021817.g, Lus10034668.g, Lus10040044.g, Lus10021501.g, Lus10041180.g, Lus10014355.g, Lus10014947.g, Lus10017533.g, Lus10001584.g, Lus10020063.g, Lus10002203.g, Lus10030811.g, Lus10027595.g,
Lus10038214.g, Lus10018071.g, Lus10040734.g, Lus10014428.g, Lus10007137.g, Lus10023095.g, Lus10039589.g, Lus10015796.g, Lus10018482.g, Lus10042787.g, Lus10005932.g, Lus10002849.g, Lus10007421.g, Lus10011655.g, Lus10004550.g, Lus10022607.g, Lus10000724.g, Lus10022787.g, Lus10023606.g, Lus10040192.g, Lus10037480.g, Lus10019128.g, Lus10012035.g, Lus10023962.g, Lus10017874.g,
Lus10041765.g, Lus10007386.g, Lus10006945.g, Lus10011612.g, Lus10033441.g, Lus10004378.g, Lus10010210.g, Lus10004153.g, Lus10008028.g, Lus10022368.g, Lus10005733.g, Lus10014131.g, Lus10011759.g, Lus10006428.g, Lus10028121.g, Lus10041441.g, Lus10016690.g, Lus10018318.g, Lus10011748.g, Lus10027833.g, Lus10005490.g, Lus10002704.g, Lus10011287.g, Lus10008458.g, Lus10005078.g,
Lus10015814.g, Lus10036726.g, Lus10007602.g, Lus10010886.g, Lus10000582.g, Lus10033060.g, Lus10008301.g, Lus10006452.g, Lus10012775.g, Lus10042415.g, Lus10035434.g, Lus10035984.g, Lus10000375.g, Lus10007782.g, Lus10001545.g, Lus10026472.g, Lus10023043.g, Lus10015415.g, Lus10017829.g, Lus10041461.g, Lus10032445.g, Lus10039776.g, Lus10018420.g, Lus10006446.g, Lus10004421.g,
Lus10043137.g, Lus10024560.g, Lus10040755.g, Lus10023431.g, Lus10014283.g, Lus10035249.g, Lus10023020.g, Lus10024167.g, Lus10037493.g, Lus10018001.g, Lus10042142.g, Lus10002320.g, Lus10038025.g, Lus10026680.g, Lus10025951.g, Lus10030243.g, Lus10042460.g, Lus10011111.g, Lus10021556.g, Lus10003464.g, Lus10006551.g, Lus10042199.g, Lus10033654.g, Lus10020675.g, Lus10019808.g,
Lus10017706.g, Lus10028232.g, Lus10014633.g, Lus10040992.g, Lus10035487.g, Lus10037257.g, Lus10032250.g, Lus10029386.g, Lus10016675.g, Lus10036143.g, Lus10003070.g, Lus10024642.g, Lus10024707.g, Lus10036659.g, Lus10010300.g, Lus10001693.g, Lus10004620.g, Lus10039272.g, Lus10034115.g, Lus10007503.g, Lus10000342.g, Lus10005769.g, Lus10032372.g, Lus10026983.g, Lus10034062.g,
Lus10030381.g, Lus10043026.g, Lus10033395.g, Lus10003042.g, Lus10003955.g, Lus10026695.g, Lus10041928.g, Lus10009227.g, Lus10009381.g, Lus10041944.g, Lus10005948.g, Lus10011734.g, Lus10013039.g, Lus10032853.g, Lus10041383.g, Lus10021765.g, Lus10016102.g, Lus10033493.g, Lus10002319.g, Lus10012023.g, Lus10027923.g, Lus10030662.g, Lus10040074.g, Lus10004585.g, Lus10013821.g,
Lus10037873.g, Lus10026277.g, Lus10013620.g, Lus10041400.g, Lus10012759.g, Lus10015506.g, Lus10034939.g, Lus10029460.g, Lus10019420.g, Lus10028951.g, Lus10008803.g, Lus10035636.g, Lus10010102.g, Lus10016706.g, Lus10041230.g, Lus10026359.g, Lus10001740.g, Lus10015075.g, Lus10014199.g, Lus10030952.g, Lus10016275.g, Lus10029783.g, Lus10006982.g, Lus10042930.g, Lus10025462.g,
Lus10019920.g, Lus10003137.g, Lus10002456.g, Lus10017103.g, Lus10033712.g, Lus10036598.g, Lus10008382.g, Lus10009588.g, Lus10003182.g, Lus10013739.g, Lus10021855.g, Lus10037928.g, Lus10025832.g, Lus10041355.g, Lus10032093.g, Lus10010649.g, Lus10036524.g, Lus10003114.g, Lus10017343.g, Lus10014117.g, Lus10015657.g, Lus10002022.g, Lus10040264.g, Lus10027116.g, Lus10041504.g,
Lus10018337.g, Lus10011159.g, Lus10022445.g, Lus10019257.g, Lus10030092.g, Lus10028104.g, Lus10024061.g, Lus10000758.g, Lus10008048.g, Lus10020397.g, Lus10033857.g, Lus10042338.g, Lus10027274.g, Lus10021094.g, Lus10032930.g, Lus10007640.g, Lus10030613.g, Lus10016787.g, Lus10016596.g, Lus10009892.g, Lus10040829.g, Lus10019648.g, Lus10010354.g, Lus10039509.g, Lus10015221.g,
Lus10011484.g, Lus10020077.g, Lus10015914.g, Lus10036109.g, Lus10008486.g, Lus10020857.g, Lus10023089.g, Lus10032297.g, Lus10022531.g, Lus10032070.g, Lus10033711.g, Lus10006135.g, Lus10027662.g, Lus10004790.g, Lus10034612.g, Lus10036981.g, Lus10012546.g, Lus10009402.g, Lus10029959.g, Lus10031788.g, Lus10033197.g, Lus10029248.g, Lus10021448.g, Lus10030948.g, Lus10008012.g,
Lus10010251.g, Lus10014129.g, Lus10025188.g, Lus10002640.g, Lus10010873.g, Lus10037202.g, Lus10007476.g, Lus10006967.g, Lus10007648.g, Lus10041734.g, Lus10026927.g, Lus10012918.g, Lus10013318.g, Lus10042705.g, Lus10031713.g, Lus10035284.g, Lus10026458.g, Lus10013824.g, Lus10028208.g, Lus10035631.g, Lus10020026.g, Lus10009095.g, Lus10034071.g, Lus10005094.g, Lus10006219.g,
Lus10031893.g, Lus10038606.g, Lus10026658.g, Lus10001755.g, Lus10014778.g, Lus10025011.g, Lus10011973.g, Lus10004170.g, Lus10011858.g, Lus10006870.g, Lus10006582.g, Lus10021724.g, Lus10027669.g, Lus10034621.g, Lus10027641.g, Lus10012594.g, Lus10009819.g, Lus10005924.g, Lus10016830.g, Lus10033554.g, Lus10037805.g, Lus10035095.g, Lus10011974.g, Lus10018245.g, Lus10009314.g,
Lus10010492.g, Lus10005167.g, Lus10010544.g, Lus10030359.g, Lus10001933.g, Lus10037940.g, Lus10022903.g, Lus10016595.g, Lus10007512.g, Lus10027686.g, Lus10013628.g, Lus10011923.g, Lus10007364.g, Lus10001634.g, Lus10020985.g, Lus10010551.g, Lus10033268.g, Lus10034873.g, Lus10025607.g, Lus10026925.g, Lus10041908.g, Lus10039160.g, Lus10001234.g, Lus10040368.g, Lus10020530.g,
Lus10002043.g, Lus10018660.g, Lus10021673.g, Lus10027592.g, Lus10036105.g, Lus10022585.g, Lus10015913.g, Lus10043356.g, Lus10020875.g, Lus10040422.g, Lus10006691.g, Lus10005103.g, Lus10025251.g, Lus10040912.g, Lus10000483.g, Lus10013608.g, Lus10038006.g, Lus10009953.g, Lus10010671.g, Lus10039312.g, Lus10004410.g, Lus10012394.g, Lus10025627.g, Lus10028196.g, Lus10041798.g,
Lus10003866.g, Lus10038540.g, Lus10016614.g, Lus10006484.g, Lus10016439.g, Lus10021930.g, Lus10022709.g, Lus10038511.g, Lus10015762.g, Lus10028283.g, Lus10028292.g, Lus10027927.g, Lus10015540.g, Lus10025787.g, Lus10026542.g, Lus10009364.g, Lus10034655.g, Lus10036266.g, Lus10022538.g, Lus10019068.g, Lus10025545.g, Lus10022411.g, Lus10040283.g, Lus10027200.g, Lus10033432.g,
Lus10021564.g, Lus10020866.g, Lus10006346.g, Lus10008692.g, Lus10037593.g, Lus10004748.g, Lus10002239.g, Lus10000838.g, Lus10017471.g, Lus10019672.g, Lus10012164.g, Lus10034202.g, Lus10035272.g, Lus10026738.g, Lus10037784.g, Lus10032497.g, Lus10004450.g, Lus10036384.g, Lus10027505.g, Lus10006797.g, Lus10043067.g, Lus10016035.g, Lus10032525.g, Lus10038936.g, Lus10005079.g,
Lus10018914.g, Lus10039394.g, Lus10004452.g, Lus10039475.g, Lus10030932.g, Lus10036582.g, Lus10032101.g, Lus10011445.g, Lus10031137.g, Lus10019639.g, Lus10009126.g, Lus10026493.g, Lus10030923.g, Lus10008126.g, Lus10019826.g, Lus10032541.g, Lus10004340.g, Lus10028412.g, Lus10015351.g, Lus10013256.g, Lus10001418.g, Lus10014830.g, Lus10034607.g, Lus10040985.g, Lus10016186.g,
Lus10025823.g, Lus10019268.g, Lus10007140.g, Lus10023466.g, Lus10019872.g, Lus10009373.g, Lus10003877.g, Lus10018244.g, Lus10031571.g, Lus10023029.g, Lus10002305.g, Lus10034319.g, Lus10004712.g, Lus10009719.g, Lus10027195.g, Lus10033808.g, Lus10016397.g, Lus10001915.g, Lus10041445.g, Lus10027729.g, Lus10040290.g, Lus10022706.g, Lus10033962.g, Lus10036145.g, Lus10013569.g,
Lus10009139.g, Lus10007027.g, Lus10017948.g, Lus10004835.g, Lus10025848.g, Lus10023117.g, Lus10026903.g, Lus10023930.g, Lus10006374.g, Lus10041296.g, Lus10017006.g, Lus10020196.g, Lus10008177.g, Lus10028713.g, Lus10024051.g, Lus10028195.g, Lus10011520.g, Lus10034246.g, Lus10033378.g, Lus10010347.g, Lus10034651.g, Lus10036599.g, Lus10016760.g, Lus10029260.g, Lus10035799.g,
Lus10040133.g, Lus10026624.g, Lus10028432.g, Lus10007420.g, Lus10015442.g, Lus10034324.g, Lus10038331.g, Lus10011499.g, Lus10013149.g, Lus10042405.g, Lus10014287.g, Lus10021816.g, Lus10011942.g, Lus10010450.g, Lus10037398.g, Lus10011848.g, Lus10039425.g, Lus10001385.g, Lus10041762.g, Lus10004151.g, Lus10008310.g, Lus10024589.g, Lus10038333.g, Lus10030437.g, Lus10022790.g,
Lus10042933.g, Lus10007388.g, Lus10009763.g, Lus10008783.g, Lus10013909.g, Lus10012616.g, Lus10038487.g, Lus10028226.g, Lus10040312.g, Lus10028436.g, Lus10037424.g, Lus10003215.g, Lus10002599.g, Lus10026525.g, Lus10040975.g, Lus10003894.g, Lus10012129.g, Lus10005903.g, Lus10033975.g, Lus10014526.g, Lus10006043.g, Lus10036657.g, Lus10015071.g, Lus10033050.g, Lus10037358.g,
Lus10004229.g, Lus10012579.g, Lus10005454.g, Lus10017847.g, Lus10028130.g, Lus10006657.g, Lus10008123.g, Lus10022374.g, Lus10021209.g, Lus10033208.g, Lus10026809.g, Lus10016094.g, Lus10018623.g, Lus10027562.g, Lus10040644.g, Lus10034531.g, Lus10006398.g, Lus10000968.g, Lus10039233.g, Lus10029858.g, Lus10001754.g, Lus10030901.g, Lus10041256.g, Lus10041536.g, Lus10039612.g,
Lus10017178.g, Lus10030411.g, Lus10031173.g, Lus10036370.g, Lus10038088.g, Lus10010448.g, Lus10038514.g, Lus10011491.g, Lus10041530.g, Lus10029855.g, Lus10041083.g, Lus10040051.g, Lus10026597.g, Lus10037477.g, Lus10011144.g, Lus10014910.g, Lus10033044.g, Lus10026589.g, Lus10014716.g, Lus10008678.g, Lus10004191.g, Lus10040120.g, Lus10011209.g, Lus10041872.g, Lus10034135.g,
Lus10043139.g, Lus10015563.g, Lus10041496.g, Lus10026054.g, Lus10016477.g, Lus10020787.g, Lus10040539.g, Lus10001619.g, Lus10025383.g, Lus10014575.g, Lus10022187.g, Lus10028541.g, Lus10008231.g, Lus10013244.g, Lus10010519.g, Lus10027602.g, Lus10017284.g, Lus10031671.g, Lus10007147.g, Lus10042413.g, Lus10003316.g, Lus10006543.g, Lus10017871.g, Lus10027615.g, Lus10029104.g,
Lus10025098.g, Lus10005798.g, Lus10006073.g, Lus10040071.g, Lus10009388.g, Lus10040107.g, Lus10020236.g, Lus10009186.g, Lus10042598.g, Lus10022221.g, Lus10010384.g, Lus10032747.g, Lus10039738.g, Lus10015388.g, Lus10040824.g, Lus10020751.g, Lus10031959.g, Lus10025860.g, Lus10036400.g, Lus10033889.g, Lus10006162.g, Lus10012082.g, Lus10000280.g, Lus10033958.g, Lus10035592.g,
Lus10037190.g, Lus10001203.g, Lus10017687.g, Lus10030888.g, Lus10013141.g, Lus10014429.g, Lus10042162.g, Lus10024078.g, Lus10013586.g, Lus10001624.g, Lus10034794.g, Lus10031892.g, Lus10029974.g, Lus10029360.g, Lus10019860.g, Lus10009570.g, Lus10038727.g, Lus10008748.g, Lus10031871.g, Lus10030769.g, Lus10007092.g, Lus10015154.g, Lus10018459.g, Lus10003371.g, Lus10036508.g,
Lus10032706.g, Lus10043142.g, Lus10012221.g, Lus10023493.g, Lus10034771.g, Lus10005943.g, Lus10029745.g, Lus10037469.g, Lus10034359.g, Lus10017026.g, Lus10026753.g, Lus10000663.g, Lus10005441.g, Lus10025664.g, Lus10025507.g, Lus10019631.g, Lus10015377.g, Lus10021360.g, Lus10007093.g, Lus10031022.g, Lus10043304.g, Lus10026752.g, Lus10038070.g, Lus10017804.g, Lus10033976.g,
Lus10023115.g, Lus10042653.g, Lus10008396.g, Lus10006521.g, Lus10001428.g, Lus10015464.g, Lus10012151.g, Lus10002725.g, Lus10007146.g, Lus10042955.g, Lus10019930.g, Lus10042874.g, Lus10003100.g, Lus10015407.g, Lus10033086.g, Lus10003482.g, Lus10006144.g, Lus10006633.g, Lus10021201.g, Lus10007311.g, Lus10033589.g, Lus10026457.g, Lus10026987.g, Lus10022580.g, Lus10016522.g,
Lus10008438.g, Lus10022968.g, Lus10032368.g, Lus10001887.g, Lus10029545.g, Lus10016681.g, Lus10003148.g, Lus10019996.g, Lus10020794.g, Lus10020120.g, Lus10034747.g, Lus10042610.g, Lus10029733.g, Lus10006804.g, Lus10009323.g, Lus10007437.g, Lus10028533.g, Lus10003818.g, Lus10010731.g, Lus10000791.g, Lus10035319.g, Lus10017758.g, Lus10001974.g, Lus10042645.g, Lus10027718.g,
Lus10032001.g, Lus10013253.g, Lus10019092.g, Lus10008430.g, Lus10040232.g, Lus10042081.g, Lus10032345.g, Lus10002930.g, Lus10030641.g, Lus10028754.g, Lus10034090.g, Lus10009740.g, Lus10031062.g, Lus10001817.g, Lus10022989.g, Lus10000875.g, Lus10012363.g, Lus10018846.g, Lus10017614.g, Lus10024431.g, Lus10042113.g, Lus10016066.g, Lus10011238.g, Lus10040096.g, Lus10023344.g,
Lus10041625.g, Lus10015484.g, Lus10012120.g, Lus10003037.g, Lus10025461.g, Lus10011244.g, Lus10006931.g, Lus10042774.g, Lus10016289.g, Lus10012329.g, Lus10026911.g, Lus10037769.g, Lus10015149.g, Lus10021246.g, Lus10016657.g, Lus10016821.g, Lus10025658.g, Lus10018179.g, Lus10024166.g, Lus10040205.g, Lus10036783.g, Lus10001367.g, Lus10007397.g, Lus10035159.g, Lus10038171.g,
Lus10040993.g, Lus10040806.g, Lus10018438.g, Lus10038971.g, Lus10003553.g, Lus10006987.g, Lus10020156.g, Lus10014917.g, Lus10007241.g, Lus10041733.g, Lus10021351.g, Lus10003498.g, Lus10003532.g, Lus10010130.g, Lus10039276.g, Lus10021569.g, Lus10043243.g, Lus10024273.g, Lus10016139.g, Lus10020910.g, Lus10005967.g, Lus10029663.g, Lus10043217.g, Lus10025839.g, Lus10002399.g,
Lus10019898.g, Lus10007409.g, Lus10037587.g, Lus10029111.g, Lus10029227.g, Lus10001948.g, Lus10020729.g, Lus10041290.g, Lus10036759.g, Lus10033868.g, Lus10029988.g, Lus10019603.g, Lus10037518.g, Lus10012443.g, Lus10027989.g, Lus10004083.g, Lus10026548.g, Lus10035343.g, Lus10039382.g, Lus10034737.g, Lus10026345.g, Lus10032768.g, Lus10007749.g, Lus10023295.g, Lus10032231.g,
Lus10008298.g, Lus10005112.g, Lus10040429.g, Lus10041620.g, Lus10001757.g, Lus10001651.g, Lus10017452.g, Lus10013795.g, Lus10039907.g, Lus10008308.g, Lus10003436.g, Lus10037500.g, Lus10003615.g, Lus10033152.g, Lus10014699.g, Lus10042995.g, Lus10001363.g, Lus10003529.g, Lus10043089.g, Lus10006741.g, Lus10006420.g, Lus10005965.g, Lus10031275.g, Lus10035868.g, Lus10024924.g,
Lus10038022.g, Lus10013525.g, Lus10020550.g, Lus10016841.g, Lus10009851.g, Lus10039234.g, Lus10011156.g, Lus10002538.g, Lus10036715.g, Lus10021832.g, Lus10039320.g, Lus10028421.g, Lus10002501.g, Lus10015938.g, Lus10001853.g, Lus10022453.g, Lus10043343.g, Lus10027842.g, Lus10011137.g, Lus10029353.g, Lus10042063.g, Lus10009176.g, Lus10001934.g, Lus10004043.g, Lus10031047.g,
Lus10003257.g, Lus10009387.g, Lus10036009.g, Lus10025204.g, Lus10043266.g, Lus10008339.g, Lus10004846.g, Lus10009353.g, Lus10026949.g, Lus10012675.g, Lus10024489.g, Lus10017285.g, Lus10037388.g, Lus10017543.g, Lus10032981.g, Lus10036942.g, Lus10032352.g, Lus10020054.g, Lus10033315.g, Lus10004465.g, Lus10016757.g, Lus10009810.g, Lus10027756.g, Lus10020288.g, Lus10037904.g,
Lus10041254.g, Lus10017724.g, Lus10033669.g, Lus10032533.g, Lus10013224.g, Lus10016374.g, Lus10008637.g, Lus10028545.g, Lus10026995.g, Lus10042953.g, Lus10016601.g, Lus10017550.g, Lus10016203.g, Lus10001353.g, Lus10023793.g, Lus10001638.g, Lus10026314.g, Lus10035286.g, Lus10029574.g, Lus10035581.g, Lus10010376.g, Lus10041602.g, Lus10021903.g, Lus10004030.g, Lus10002661.g,
Lus10041991.g, Lus10015928.g, Lus10022763.g, Lus10000544.g, Lus10039598.g, Lus10028280.g, Lus10002669.g, Lus10006514.g, Lus10017121.g, Lus10013004.g, Lus10016828.g, Lus10001701.g, Lus10020955.g, Lus10010508.g, Lus10025577.g, Lus10015327.g, Lus10014465.g, Lus10014382.g, Lus10007218.g, Lus10029051.g, Lus10028382.g, Lus10036986.g, Lus10021413.g, Lus10030807.g, Lus10016764.g,
Lus10004556.g, Lus10014857.g, Lus10004257.g, Lus10002045.g, Lus10018667.g, Lus10023032.g, Lus10040031.g, Lus10016721.g, Lus10018978.g, Lus10021488.g, Lus10001927.g, Lus10018087.g, Lus10003384.g, Lus10012403.g, Lus10018240.g, Lus10016227.g, Lus10023546.g, Lus10039887.g, Lus10001159.g, Lus10017858.g, Lus10014714.g, Lus10012491.g, Lus10033232.g, Lus10037157.g, Lus10000572.g,
Lus10031726.g, Lus10001142.g, Lus10042292.g, Lus10042484.g, Lus10036222.g, Lus10026268.g, Lus10035832.g, Lus10025758.g, Lus10021299.g, Lus10039700.g, Lus10022942.g, Lus10036585.g, Lus10010260.g, Lus10013579.g, Lus10042191.g, Lus10001789.g, Lus10019963.g, Lus10029865.g, Lus10006090.g, Lus10034424.g, Lus10028234.g, Lus10023610.g, Lus10017868.g, Lus10023063.g, Lus10007709.g,
Lus10028164.g, Lus10018335.g, Lus10025518.g, Lus10039325.g, Lus10014126.g, Lus10029831.g, Lus10023952.g, Lus10031665.g, Lus10026341.g, Lus10030322.g, Lus10023389.g, Lus10017487.g, Lus10010757.g, Lus10015791.g, Lus10000365.g, Lus10012802.g, Lus10016331.g, Lus10020971.g, Lus10017410.g, Lus10027291.g, Lus10034190.g, Lus10032359.g, Lus10026430.g, Lus10031378.g, Lus10000746.g,
Lus10037719.g, Lus10038422.g, Lus10009030.g, Lus10021658.g, Lus10004774.g, Lus10021592.g, Lus10014082.g, Lus10013374.g, Lus10020678.g, Lus10015888.g, Lus10023523.g, Lus10036843.g, Lus10013961.g, Lus10038119.g, Lus10006245.g, Lus10004334.g, Lus10004362.g, Lus10004990.g, Lus10033129.g, Lus10033312.g, Lus10008589.g, Lus10006361.g, Lus10021599.g, Lus10015761.g, Lus10015881.g
